One subsystem of Haecon_GEMv03 (haecon-GEM), a genome-scale metabolic model of Haemonchus contortus: 179 reactions and 4 genes (part 1 of 2).

- cholesterol-ester plasma pool -> 0.0001 cholesterol-ester-10,13,16,19-docosa + 0.0001 cholesterol-ester-10,13,16-docosa + 0.0001 cholesterol-ester-10-hepta + 0.0001 cholesterol-ester-11,14,17-eico + 0.0001 cholesterol-ester-11,14-eicosa + 0.0001 cholesterol-ester-11-docose + 0.0001 cholesterol-ester-11-eico + 0.0001 cholesterol-ester-12,15,18,21-tetracosa + 0.0001 cholesterol-ester-13,16,19-doco + 0.0001 cholesterol-ester-13,16-docosa + 0.0001 cholesterol-ester-13-docose + 0.0001 cholesterol-ester-13-eicose + 0.0001 cholesterol-ester-13-octade + 0.0001 cholesterol-ester-15-tetra + 0.0041 cholesterol-ester-4,7,10,13,16,19-doco + 0.0001 cholesterol-ester-4,7,10,13,16-docosa + 0.0071 cholesterol-ester-5,8,11,14,17-eico + 0.0001 cholesterol-ester-5,8,11-eico + 0.0001 cholesterol-ester-5-tetra + 0.0001 cholesterol-ester-6,9,12,15,18,21-tetra + 0.0001 cholesterol-ester-6,9,12,15,18-tetraco + 0.0001 cholesterol-ester-6,9,12,15-octa + 0.0001 cholesterol-ester-6,9-octa + 0.0001 cholesterol-ester-7,10,13,16,19-docosa + 0.0001 cholesterol-ester-7,10,13,16-docosa + 0.0406 cholesterol-ester-7-hexa + 0.0001 cholesterol-ester-7-octade + 0.0001 cholesterol-ester-7-tetrade + 0.0001 cholesterol-ester-8,11,14,17-eico + 0.0001 cholesterol-ester-8,11-eico + 0.0001 cholesterol-ester-9,12,15,18,21-tetra + 0.0001 cholesterol-ester-9,12,15,18-tetraco + 0.0001 cholesterol-ester-9-eicose + 0.0001 cholesterol-ester-9-heptade + 0.0001 cholesterol-ester-9-octa + 0.0001 cholesterol-ester-9-tetrade + 0.0518 cholesterol-ester-arach + 0.0001 cholesterol-ester-cis-vac + 0.005 cholesterol-ester-dihomo-gamma + 0.0001 cholesterol-ester-docosa + 0.0001 cholesterol-ester-eico + 0.0001 cholesterol-ester-gamma-lin + 0.0001 cholesterol-ester-heneico + 0.0001 cholesterol-ester-hepta + 0.0001 cholesterol-ester-hexacosa + 0.0001 cholesterol-ester-hexecose + 0.0001 cholesterol-ester-laur + 0.5254 cholesterol-ester-lin + 0.0061 cholesterol-ester-linolen + 0.0081 cholesterol-ester-myrist + 0.0001 cholesterol-ester-nanode + 0.1958 cholesterol-ester-ol + 0.138 cholesterol-ester-palm + 0.0001 cholesterol-ester-palmn + 0.0001 cholesterol-ester-penta + 0.0132 cholesterol-ester-stea + 0.0001 cholesterol-ester-tetraco + 0.0001 cholesterol-ester-trico + 0.0001 cholesterol-ester-tridec in the lysosome. MAR03537, no gene assigned.
- cholesterol-ester-10,13,16,19-docosa + H2O -> 10,13,16,19-docosatetraenoic acid + cholesterol + H+ in the lysosome. Steryl-ester acylhydrolase (EC 3.1.1.13), encoded by V3C99_000399 or V3C99_000401 or V3C99_000731.
- cholesterol-ester-10,13,16-docosa + H2O -> 10,13,16-docosatriynoic acid + cholesterol + H+ in the lysosome. Steryl-ester acylhydrolase (EC 3.1.1.13), encoded by V3C99_000399 or V3C99_000401 or V3C99_000731.
- cholesterol-ester-10-hepta + H2O -> (10Z)-heptadecenoic acid + cholesterol + H+ in the lysosome. Steryl-ester acylhydrolase (EC 3.1.1.13), encoded by V3C99_000399 or V3C99_000401 or V3C99_000731.
- cholesterol-ester-11,14,17-eico + H2O -> (11Z,14Z,17Z)-eicosatrienoic acid + cholesterol + H+ in the lysosome. Steryl-ester acylhydrolase (EC 3.1.1.13), encoded by V3C99_000399 or V3C99_000401 or V3C99_000731.
- cholesterol-ester-11,14-eicosa + H2O -> (11Z,14Z)-eicosadienoic acid + cholesterol + H+ in the lysosome. Steryl-ester acylhydrolase (EC 3.1.1.13), encoded by V3C99_000399 or V3C99_000401 or V3C99_000731.
- cholesterol-ester-11-docose + H2O -> cholesterol + cis-cetoleic acid + H+ in the lysosome. Steryl-ester acylhydrolase (EC 3.1.1.13), encoded by V3C99_000399 or V3C99_000401 or V3C99_000731.
- cholesterol-ester-11-eico + H2O -> cholesterol + cis-gondoic acid + H+ in the lysosome. Steryl-ester acylhydrolase (EC 3.1.1.13), encoded by V3C99_000399 or V3C99_000401 or V3C99_000731.
- cholesterol-ester-12,15,18,21-tetracosa + H2O -> 12,15,18,21-tetracosatetraenoic acid + cholesterol + H+ in the lysosome. Steryl-ester acylhydrolase (EC 3.1.1.13), encoded by V3C99_000399 or V3C99_000401 or V3C99_000731.
- cholesterol-ester-13,16,19-doco + H2O -> 13,16,19-docosatrienoic acid + cholesterol + H+ in the lysosome. Steryl-ester acylhydrolase (EC 3.1.1.13), encoded by V3C99_000399 or V3C99_000401 or V3C99_000731.
- cholesterol-ester-13,16-docosa + H2O -> (13Z,16Z)-docosadienoic acid + cholesterol + H+ in the lysosome. Steryl-ester acylhydrolase (EC 3.1.1.13), encoded by V3C99_000399 or V3C99_000401 or V3C99_000731.
- cholesterol-ester-13-docose + H2O -> cholesterol + cis-erucic acid + H+ in the lysosome. Steryl-ester acylhydrolase (EC 3.1.1.13), encoded by V3C99_000399 or V3C99_000401 or V3C99_000731.
- cholesterol-ester-13-eicose + H2O -> (13Z)-eicosenoic acid + cholesterol + H+ in the lysosome. Steryl-ester acylhydrolase (EC 3.1.1.13), encoded by V3C99_000399 or V3C99_000401 or V3C99_000731.
- cholesterol-ester-13-octade + H2O -> (13Z)-octadecenoic acid + cholesterol + H+ in the lysosome. Steryl-ester acylhydrolase (EC 3.1.1.13), encoded by V3C99_000399 or V3C99_000401 or V3C99_000731.
- cholesterol-ester-15-tetra + H2O -> cholesterol + H+ + nervonic acid in the lysosome. Steryl-ester acylhydrolase (EC 3.1.1.13), encoded by V3C99_000399 or V3C99_000401 or V3C99_000731.
- cholesterol-ester-4,7,10,13,16,19-doco + H2O -> cholesterol + DHA + H+ in the lysosome. Steryl-ester acylhydrolase (EC 3.1.1.13), encoded by V3C99_000399 or V3C99_000401 or V3C99_000731.
- cholesterol-ester-4,7,10,13,16-docosa + H2O -> (4Z,7Z,10Z,13Z,16Z)-DPA + cholesterol + H+ in the lysosome. Steryl-ester acylhydrolase (EC 3.1.1.13), encoded by V3C99_000399 or V3C99_000401 or V3C99_000731.
- cholesterol-ester-5,8,11,14,17-eico + H2O -> cholesterol + EPA + H+ in the lysosome. Steryl-ester acylhydrolase (EC 3.1.1.13), encoded by V3C99_000399 or V3C99_000401 or V3C99_000731.
- cholesterol-ester-5,8,11-eico + H2O -> cholesterol + H+ + mead acid in the lysosome. Steryl-ester acylhydrolase (EC 3.1.1.13), encoded by V3C99_000399 or V3C99_000401 or V3C99_000731.
- cholesterol-ester-5-tetra + H2O -> cholesterol + H+ + physeteric acid in the lysosome. Steryl-ester acylhydrolase (EC 3.1.1.13), encoded by V3C99_000399 or V3C99_000401 or V3C99_000731.
- cholesterol-ester-6,9,12,15,18,21-tetra + H2O -> (6Z,9Z,12Z,15Z,18Z,21Z)-THA + cholesterol + H+ in the lysosome. Steryl-ester acylhydrolase (EC 3.1.1.13), encoded by V3C99_000399 or V3C99_000401 or V3C99_000731.
- cholesterol-ester-6,9,12,15,18-tetraco + H2O -> (6Z,9Z,12Z,15Z,18Z)-TPA + cholesterol + H+ in the lysosome. Steryl-ester acylhydrolase (EC 3.1.1.13), encoded by V3C99_000399 or V3C99_000401 or V3C99_000731.
- cholesterol-ester-6,9,12,15-octa + H2O -> cholesterol + H+ + stearidonic acid in the lysosome. Steryl-ester acylhydrolase (EC 3.1.1.13), encoded by V3C99_000399 or V3C99_000401 or V3C99_000731.
- cholesterol-ester-6,9-octa + H2O -> (6Z,9Z)-octadecadienoic acid + cholesterol + H+ in the lysosome. Steryl-ester acylhydrolase (EC 3.1.1.13), encoded by V3C99_000399 or V3C99_000401 or V3C99_000731.
- cholesterol-ester-7,10,13,16,19-docosa + H2O -> cholesterol + DPA + H+ in the lysosome. Steryl-ester acylhydrolase (EC 3.1.1.13), encoded by V3C99_000399 or V3C99_000401 or V3C99_000731.
- cholesterol-ester-7,10,13,16-docosa + H2O -> adrenic acid + cholesterol + H+ in the lysosome. Steryl-ester acylhydrolase (EC 3.1.1.13), encoded by V3C99_000399 or V3C99_000401 or V3C99_000731.
- cholesterol-ester-7-hexa + H2O -> 7-palmitoleic acid + cholesterol + H+ in the lysosome. Steryl-ester acylhydrolase (EC 3.1.1.13), encoded by V3C99_000399 or V3C99_000401 or V3C99_000731.
- cholesterol-ester-7-octade + H2O -> (7Z)-octadecenoic acid + cholesterol + H+ in the lysosome. Steryl-ester acylhydrolase (EC 3.1.1.13), encoded by V3C99_000399 or V3C99_000401 or V3C99_000731.
- cholesterol-ester-7-tetrade + H2O -> (7Z)-tetradecenoic acid + cholesterol + H+ in the lysosome. Steryl-ester acylhydrolase (EC 3.1.1.13), encoded by V3C99_000399 or V3C99_000401 or V3C99_000731.
- cholesterol-ester-8,11,14,17-eico + H2O -> cholesterol + H+ + omega-3-arachidonic acid in the lysosome. Steryl-ester acylhydrolase (EC 3.1.1.13), encoded by V3C99_000399 or V3C99_000401 or V3C99_000731.
- cholesterol-ester-8,11-eico + H2O -> 8,11-eicosadienoic acid + cholesterol + H+ in the lysosome. Steryl-ester acylhydrolase (EC 3.1.1.13), encoded by V3C99_000399 or V3C99_000401 or V3C99_000731.
- cholesterol-ester-9,12,15,18,21-tetra + H2O -> (9Z,12Z,15Z,18Z,21Z)-TPA + cholesterol + H+ in the lysosome. Steryl-ester acylhydrolase (EC 3.1.1.13), encoded by V3C99_000399 or V3C99_000401 or V3C99_000731.
- cholesterol-ester-9,12,15,18-tetraco + H2O -> (9Z,12Z,15Z,18Z)-TTA + cholesterol + H+ in the lysosome. Steryl-ester acylhydrolase (EC 3.1.1.13), encoded by V3C99_000399 or V3C99_000401 or V3C99_000731.
- cholesterol-ester-9-eicose + H2O -> 9-eicosenoic acid + cholesterol + H+ in the lysosome. Steryl-ester acylhydrolase (EC 3.1.1.13), encoded by V3C99_000399 or V3C99_000401 or V3C99_000731.
- cholesterol-ester-9-heptade + H2O -> 9-heptadecylenic acid + cholesterol + H+ in the lysosome. Steryl-ester acylhydrolase (EC 3.1.1.13), encoded by V3C99_000399 or V3C99_000401 or V3C99_000731.
- cholesterol-ester-9-octa + H2O -> cholesterol + elaidate + H+ in the lysosome. Steryl-ester acylhydrolase (EC 3.1.1.13), encoded by V3C99_000399 or V3C99_000401 or V3C99_000731.
- cholesterol-ester-9-tetrade + H2O -> (9E)-tetradecenoic acid + cholesterol + H+ in the lysosome. Steryl-ester acylhydrolase (EC 3.1.1.13), encoded by V3C99_000399 or V3C99_000401 or V3C99_000731.
- cholesterol-ester-arach + H2O -> arachidonate + cholesterol + H+ in the lysosome. Steryl-ester acylhydrolase (EC 3.1.1.13), encoded by V3C99_000399 or V3C99_000401 or V3C99_000731. PMID 11230747, 8112342.
- cholesterol-ester-cis-vac + H2O -> cholesterol + cis-vaccenic acid + H+ in the lysosome. Steryl-ester acylhydrolase (EC 3.1.1.13), encoded by V3C99_000399 or V3C99_000401 or V3C99_000731.
- cholesterol-ester-dihomo-gamma + H2O -> cholesterol + dihomo-gamma-linolenate + H+ in the lysosome. Steryl-ester acylhydrolase (EC 3.1.1.13), encoded by V3C99_000399 or V3C99_000401 or V3C99_000731.
- cholesterol-ester-docosa + H2O -> behenic acid + cholesterol + H+ in the lysosome. Steryl-ester acylhydrolase (EC 3.1.1.13), encoded by V3C99_000399 or V3C99_000401 or V3C99_000731.
- cholesterol-ester-eico + H2O -> cholesterol + eicosanoate + H+ in the lysosome. Steryl-ester acylhydrolase (EC 3.1.1.13), encoded by V3C99_000399 or V3C99_000401 or V3C99_000731.
- cholesterol-ester-gamma-lin + H2O -> cholesterol + gamma-linolenate + H+ in the lysosome. Steryl-ester acylhydrolase (EC 3.1.1.13), encoded by V3C99_000399 or V3C99_000401 or V3C99_000731.
- cholesterol-ester-heneico + H2O -> cholesterol + H+ + heneicosanoic acid in the lysosome. Steryl-ester acylhydrolase (EC 3.1.1.13), encoded by V3C99_000399 or V3C99_000401 or V3C99_000731.
- cholesterol-ester-hepta + H2O -> cholesterol + H+ + margaric acid in the lysosome. Steryl-ester acylhydrolase (EC 3.1.1.13), encoded by V3C99_000399 or V3C99_000401 or V3C99_000731.
- cholesterol-ester-hexacosa + H2O -> cerotic acid + cholesterol + H+ in the lysosome. Steryl-ester acylhydrolase (EC 3.1.1.13), encoded by V3C99_000399 or V3C99_000401 or V3C99_000731.
- cholesterol-ester-hexecose + H2O -> cholesterol + H+ + ximenic acid in the lysosome. Steryl-ester acylhydrolase (EC 3.1.1.13), encoded by V3C99_000399 or V3C99_000401 or V3C99_000731.
- cholesterol-ester-laur + H2O -> cholesterol + H+ + lauric acid in the lysosome. Steryl-ester acylhydrolase (EC 3.1.1.13), encoded by V3C99_000399 or V3C99_000401 or V3C99_000731.
- cholesterol-ester-lin + H2O -> cholesterol + H+ + linoleate in the lysosome. Steryl-ester acylhydrolase (EC 3.1.1.13), encoded by V3C99_000399 or V3C99_000401 or V3C99_000731. PMID 11230747, 8112342.
- cholesterol-ester-linolen + H2O -> cholesterol + H+ + linolenate in the lysosome. Steryl-ester acylhydrolase (EC 3.1.1.13), encoded by V3C99_000399 or V3C99_000401 or V3C99_000731.
- cholesterol-ester-myrist + H2O -> cholesterol + H+ + myristic acid in the lysosome. Steryl-ester acylhydrolase (EC 3.1.1.13), encoded by V3C99_000399 or V3C99_000401 or V3C99_000731.
- cholesterol-ester plasma pool <-> 0.0001 cholesterol-ester-10,13,16,19-docosa + 0.0001 cholesterol-ester-10,13,16-docosa + 0.0001 cholesterol-ester-10-hepta + 0.0001 cholesterol-ester-11,14,17-eico + 0.0001 cholesterol-ester-11,14-eicosa + 0.0001 cholesterol-ester-11-docose + 0.0001 cholesterol-ester-11-eico + 0.0001 cholesterol-ester-12,15,18,21-tetracosa + 0.0001 cholesterol-ester-13,16,19-doco + 0.0001 cholesterol-ester-13,16-docosa + 0.0001 cholesterol-ester-13-docose + 0.0001 cholesterol-ester-13-eicose + 0.0001 cholesterol-ester-13-octade + 0.0001 cholesterol-ester-15-tetra + 0.0041 cholesterol-ester-4,7,10,13,16,19-doco + 0.0001 cholesterol-ester-4,7,10,13,16-docosa + 0.0071 cholesterol-ester-5,8,11,14,17-eico + 0.0001 cholesterol-ester-5,8,11-eico + 0.0001 cholesterol-ester-5-tetra + 0.0001 cholesterol-ester-6,9,12,15,18,21-tetra + 0.0001 cholesterol-ester-6,9,12,15,18-tetraco + 0.0001 cholesterol-ester-6,9,12,15-octa + 0.0001 cholesterol-ester-6,9-octa + 0.0001 cholesterol-ester-7,10,13,16,19-docosa + 0.0001 cholesterol-ester-7,10,13,16-docosa + 0.0406 cholesterol-ester-7-hexa + 0.0001 cholesterol-ester-7-octade + 0.0001 cholesterol-ester-7-tetrade + 0.0001 cholesterol-ester-8,11,14,17-eico + 0.0001 cholesterol-ester-8,11-eico + 0.0001 cholesterol-ester-9,12,15,18,21-tetra + 0.0001 cholesterol-ester-9,12,15,18-tetraco + 0.0001 cholesterol-ester-9-eicose + 0.0001 cholesterol-ester-9-heptade + 0.0001 cholesterol-ester-9-octa + 0.0001 cholesterol-ester-9-tetrade + 0.0518 cholesterol-ester-arach + 0.0001 cholesterol-ester-cis-vac + 0.005 cholesterol-ester-dihomo-gamma + 0.0001 cholesterol-ester-docosa + 0.0001 cholesterol-ester-eico + 0.0001 cholesterol-ester-gamma-lin + 0.0001 cholesterol-ester-heneico + 0.0001 cholesterol-ester-hepta + 0.0001 cholesterol-ester-hexacosa + 0.0001 cholesterol-ester-hexecose + 0.0001 cholesterol-ester-laur + 0.5254 cholesterol-ester-lin + 0.0061 cholesterol-ester-linolen + 0.0081 cholesterol-ester-myrist + 0.0001 cholesterol-ester-nanode + 0.1958 cholesterol-ester-ol + 0.138 cholesterol-ester-palm + 0.0001 cholesterol-ester-palmn + 0.0001 cholesterol-ester-penta + 0.0132 cholesterol-ester-stea + 0.0001 cholesterol-ester-tetraco + 0.0001 cholesterol-ester-trico + 0.0001 cholesterol-ester-tridec in the endoplasmic reticulum. MAR03622, no gene assigned.
- cholesterol-ester-10,13,16,19-docosa + H2O -> 10,13,16,19-docosatetraenoic acid + cholesterol + H+ in the endoplasmic reticulum. Steryl-ester acylhydrolase (EC 3.1.1.13), encoded by V3C99_000399 or V3C99_000401 or V3C99_000731.
- cholesterol + lauroyl-CoA -> cholesterol-ester-laur + CoA in the endoplasmic reticulum. Acyl-CoA:cholesterol O-acyltransferase (EC 2.3.1.26), encoded by V3C99_004758.
- cholesterol-ester-laur + H2O -> cholesterol + H+ + lauric acid in the endoplasmic reticulum. Steryl-ester acylhydrolase (EC 3.1.1.13), encoded by V3C99_000399 or V3C99_000401 or V3C99_000731.
- cholesterol + tridecanoyl-CoA -> cholesterol-ester-tridec + CoA in the endoplasmic reticulum. Acyl-CoA:cholesterol O-acyltransferase (EC 2.3.1.26), encoded by V3C99_004758.
- cholesterol-ester-tridec + H2O -> cholesterol + H+ + tridecylic acid in the endoplasmic reticulum. Steryl-ester acylhydrolase (EC 3.1.1.13), encoded by V3C99_000399 or V3C99_000401 or V3C99_000731.
- cholesterol + myristoyl-CoA -> cholesterol-ester-myrist + CoA in the endoplasmic reticulum. Acyl-CoA:cholesterol O-acyltransferase (EC 2.3.1.26), encoded by V3C99_004758.
- cholesterol-ester-myrist + H2O -> cholesterol + H+ + myristic acid in the endoplasmic reticulum. Steryl-ester acylhydrolase (EC 3.1.1.13), encoded by V3C99_000399 or V3C99_000401 or V3C99_000731.
- (9E)-tetradecenoyl-CoA + cholesterol -> cholesterol-ester-9-tetrade + CoA in the endoplasmic reticulum. Acyl-CoA:cholesterol O-acyltransferase (EC 2.3.1.26), encoded by V3C99_004758.
- cholesterol-ester-9-tetrade + H2O -> (9E)-tetradecenoic acid + cholesterol + H+ in the endoplasmic reticulum. Steryl-ester acylhydrolase (EC 3.1.1.13), encoded by V3C99_000399 or V3C99_000401 or V3C99_000731.
- (7Z)-tetradecenoyl-CoA + cholesterol -> cholesterol-ester-7-tetrade + CoA in the endoplasmic reticulum. Acyl-CoA:cholesterol O-acyltransferase (EC 2.3.1.26), encoded by V3C99_004758.
- cholesterol-ester-7-tetrade + H2O -> (7Z)-tetradecenoic acid + cholesterol + H+ in the endoplasmic reticulum. Steryl-ester acylhydrolase (EC 3.1.1.13), encoded by V3C99_000399 or V3C99_000401 or V3C99_000731.
- 5-tetradecenoyl-CoA + cholesterol -> cholesterol-ester-5-tetra + CoA in the endoplasmic reticulum. Acyl-CoA:cholesterol O-acyltransferase (EC 2.3.1.26), encoded by V3C99_004758.
- cholesterol-ester-5-tetra + H2O -> cholesterol + H+ + physeteric acid in the endoplasmic reticulum. Steryl-ester acylhydrolase (EC 3.1.1.13), encoded by V3C99_000399 or V3C99_000401 or V3C99_000731.
- cholesterol + pentadecanoyl-CoA -> cholesterol-ester-penta + CoA in the endoplasmic reticulum. Acyl-CoA:cholesterol O-acyltransferase (EC 2.3.1.26), encoded by V3C99_004758.
- cholesterol-ester-penta + H2O -> cholesterol + H+ + pentadecylic acid in the endoplasmic reticulum. Steryl-ester acylhydrolase (EC 3.1.1.13), encoded by V3C99_000399 or V3C99_000401 or V3C99_000731.
- cholesterol + palmitoyl-CoA -> cholesterol-ester-palm + CoA in the endoplasmic reticulum. Acyl-CoA:cholesterol O-acyltransferase (EC 2.3.1.26), encoded by V3C99_004758. PMID 2760547, 7822296, 9242919.
- cholesterol-ester-palm + H2O -> cholesterol + H+ + palmitate in the endoplasmic reticulum. Steryl-ester acylhydrolase (EC 3.1.1.13), encoded by V3C99_000399 or V3C99_000401 or V3C99_000731. PMID 11230747, 8112342.
- 7-hexadecenoyl-CoA + cholesterol -> cholesterol-ester-7-hexa + CoA in the endoplasmic reticulum. Acyl-CoA:cholesterol O-acyltransferase (EC 2.3.1.26), encoded by V3C99_004758.
- cholesterol-ester-7-hexa + H2O -> 7-palmitoleic acid + cholesterol + H+ in the endoplasmic reticulum. Steryl-ester acylhydrolase (EC 3.1.1.13), encoded by V3C99_000399 or V3C99_000401 or V3C99_000731.
- cholesterol + palmitoleoyl-CoA -> cholesterol-ester-palmn + CoA in the endoplasmic reticulum. Acyl-CoA:cholesterol O-acyltransferase (EC 2.3.1.26), encoded by V3C99_004758. PMID 2760547, 7822296, 9242919.
- cholesterol-ester-palmn + H2O -> cholesterol + H+ + palmitolate in the endoplasmic reticulum. Steryl-ester acylhydrolase (EC 3.1.1.13), encoded by V3C99_000399 or V3C99_000401 or V3C99_000731. PMID 11230747, 8112342.
- cholesterol + heptadecanoyl-CoA -> cholesterol-ester-hepta + CoA in the endoplasmic reticulum. Acyl-CoA:cholesterol O-acyltransferase (EC 2.3.1.26), encoded by V3C99_004758.
- cholesterol-ester-hepta + H2O -> cholesterol + H+ + margaric acid in the endoplasmic reticulum. Steryl-ester acylhydrolase (EC 3.1.1.13), encoded by V3C99_000399 or V3C99_000401 or V3C99_000731.
- (10Z)-heptadecenoyl-CoA + cholesterol -> cholesterol-ester-10-hepta + CoA in the endoplasmic reticulum. Acyl-CoA:cholesterol O-acyltransferase (EC 2.3.1.26), encoded by V3C99_004758.
- cholesterol-ester-10-hepta + H2O -> (10Z)-heptadecenoic acid + cholesterol + H+ in the endoplasmic reticulum. Steryl-ester acylhydrolase (EC 3.1.1.13), encoded by V3C99_000399 or V3C99_000401 or V3C99_000731.
- 9-heptadecenoyl-CoA + cholesterol -> cholesterol-ester-9-heptade + CoA in the endoplasmic reticulum. Acyl-CoA:cholesterol O-acyltransferase (EC 2.3.1.26), encoded by V3C99_004758.
- cholesterol-ester-9-heptade + H2O -> 9-heptadecylenic acid + cholesterol + H+ in the endoplasmic reticulum. Steryl-ester acylhydrolase (EC 3.1.1.13), encoded by V3C99_000399 or V3C99_000401 or V3C99_000731.
- cholesterol + stearoyl-CoA -> cholesterol-ester-stea + CoA in the endoplasmic reticulum. Acyl-CoA:cholesterol O-acyltransferase (EC 2.3.1.26), encoded by V3C99_004758. PMID 2760547, 7822296, 9242919.
- cholesterol-ester-stea + H2O -> cholesterol + H+ + stearate in the endoplasmic reticulum. Steryl-ester acylhydrolase (EC 3.1.1.13), encoded by V3C99_000399 or V3C99_000401 or V3C99_000731. PMID 11230747, 8112342.

Subsystem: Formation and hydrolysis of cholesterol esters